EMBL GEMs Streptomyces atratus OK008: Valine, leucine, and isoleucine metabolism
Organism: Streptomyces atratus OK008
20 reactions and 16 genes.
The model file names no subsystems; reactions are grouped by the subsystem or pathway that their identifiers have in BiGG, VMH, KEGG or MetaCyc, so a group may be only a fragment of its pathway.

- H2O + (S)-3-Hydroxyisobutyryl-CoA -> CoA + H+ + 3-Hydroxy-2-methylpropanoate in the cytosol. 3-hydroxyisobutyryl-CoA hydrolase (EC 3.1.2.4), encoded by WP_037697970.1.
- NAD+ + 3-Hydroxy-2-methylpropanoate -> H+ + NADH + (S)-Methylmalonate semialdehyde in the cytosol. 3-hydroxyisobutyrate dehydrogenase (EC 1.1.1.35), no gene assigned.
- H+ + 2 Pyruvate -> (S)-2-Acetolactate + CO2 in the cytosol. Acetolactate synthase (EC 2.2.1.6), encoded by (WP_037690027.1 and WP_037690029.1) or (WP_037690027.1 and WP_037691372.1).
- (R)-2,3-Dihydroxy-3-methylbutanoate + NADP+ <-> (S)-2-Acetolactate + H+ + NADPH in the cytosol. Ketol-acid reductoisomerase (2,3-dihydroxy-3-methylbutanoate) (EC 1.1.1.86), encoded by ilvC.
- O2 + 2 Isobutyryl-CoA -> 2 H2O + 2 2-Methylprop-2-enoyl-CoA in the cytosol. Acyl CoA dehydrogenase  isobutyryl CoA (EC 1.3.99.2), encoded by WP_037694242.1.
- (R)-2,3-Dihydroxy-3-methylbutanoate -> 3-Methyl-2-oxobutanoate + H2O in the cytosol. Dihydroxy-acid dehydratase (2,3-dihydroxy-3-methylbutanoate) (EC 4.2.1.9), encoded by WP_037691082.1.
- 3-Methyl-2-oxobutanoate + Acetyl-CoA + H2O -> 3-Carboxy-3-hydroxy-4-methylpentanoate + CoA + H+ in the cytosol. 2-isopropylmalate synthase (EC 2.3.3.13), encoded by WP_037689986.1 or WP_037698084.1.
- 2-Isopropylmaleate + H2O <-> 3-Carboxy-3-hydroxy-4-methylpentanoate in the cytosol. 2-isopropylmalate hydratase (EC 4.2.1.33), encoded by WP_037689936.1 and WP_037689938.1.
- H2O + NAD+ + L-Valine <-> 3-Methyl-2-oxobutanoate + H+ + NADH + Ammonium in the cytosol. Valine dehydrogenase (EC 1.4.1.23, 1.4.1.9), encoded by WP_037695238.1.
- 2-Oxoglutarate + L-Valine <-> 3-Methyl-2-oxobutanoate + L-Glutamate in the cytosol. Valine transaminase (EC 2.6.1.6), encoded by WP_037689993.1 or WP_037695454.1.
- 2-Oxoglutarate + L-Isoleucine <-> (S)-3-Methyl-2-oxopentanoate + L-Glutamate in the cytosol. Isoleucine transaminase (EC 2.6.1.42), encoded by WP_037689993.1 or WP_037695454.1.
- 2-Oxoglutarate + L-Leucine <-> 4-Methyl-2-oxopentanoate + L-Glutamate in the cytosol. Leucine transaminase (EC 2.6.1.67), encoded by WP_037689993.1 or WP_037695454.1.
- H2O + L-Leucine + NAD+ <-> 4-Methyl-2-oxopentanoate + H+ + NADH + Ammonium in the cytosol. L leucine dehydrogenase (EC 1.4.1.9), encoded by WP_037695238.1.
- 3-Carboxy-2-hydroxy-4-methylpentanoate + NAD+ -> 3-Carboxy-4-methyl-2-oxopentanoate + H+ + NADH in the cytosol. 3-isopropylmalate dehydrogenase (EC 1.1.1.85), encoded by WP_037689997.1.
- 3-Carboxy-4-methyl-2-oxopentanoate + H+ -> 4-Methyl-2-oxopentanoate + CO2 in the cytosol. 2-Oxo-4-methyl-3-carboxypentanoate decarboxylation (EC 1.1.1.85), spontaneous (no gene).
- 3-Carboxy-2-hydroxy-4-methylpentanoate <-> 2-Isopropylmaleate + H2O in the cytosol. 3-isopropylmalate dehydratase (EC 4.2.1.33), encoded by WP_037689936.1 and WP_037689938.1.
- L-Threonine -> 2-Oxobutanoate + Ammonium in the cytosol. L-threonine deaminase (EC 4.3.1.19), encoded by WP_037688508.1.
- 2-Oxobutanoate + H+ + Pyruvate -> (S)-2-Aceto-2-hydroxybutanoate + CO2 in the cytosol. 2-aceto-2-hydroxybutanoate synthase (EC 2.2.1.6), no gene assigned.
- (S)-2-Aceto-2-hydroxybutanoate + H+ + NADPH <-> (R)-2,3-Dihydroxy-3-methylpentanoate + NADP+ in the cytosol. Ketol-acid reductoisomerase (2-Acetolactate) (EC 1.1.1.86), encoded by ilvC.
- (R)-2,3-Dihydroxy-3-methylpentanoate -> (S)-3-Methyl-2-oxopentanoate + H2O in the cytosol. Dihydroxy-acid dehydratase (2,3-dihydroxy-3-methylpentanoate) (EC 4.2.1.9), encoded by WP_037691082.1.

Genes: WP_037697970.1, WP_037690027.1, WP_037690029.1, WP_037691372.1, WP_037694242.1, WP_037691082.1, WP_037689993.1, WP_037695454.1, WP_037689997.1, WP_037689936.1, WP_037689938.1, WP_037689986.1, WP_037698084.1, ilvC, WP_037695238.1, WP_037688508.1